Organism: Sparassis crispa. Proteins placed by automatic annotation (unreviewed entries).

Sub-pathway: L-valine from pyruvate
Step 1 of 4: acetolactate synthase (EC 2.2.1.6). Genes: SCP_0402190 (A0A401GIB9)
  2 pyruvate + H(+) = (2S)-2-acetolactate + CO2 [RHEA:25249]
Step 2 of 4: ketol-acid reductoisomerase (NADP(+)) (EC 1.1.1.86); ketol-acid reductoisomerase [NAD(P)(+)] (EC 1.1.1.383). Genes: SCP_1303270 (A0A401H251)
  (2R)-2,3-dihydroxy-3-methylbutanoate + NADP(+) = (2S)-2-acetolactate + NADPH + H(+) [RHEA:22068]
  (2R,3R)-2,3-dihydroxy-3-methylpentanoate + NADP(+) = (S)-2-ethyl-2-hydroxy-3-oxobutanoate + NADPH + H(+) [RHEA:13493]
Step 3 of 4: dihydroxy-acid dehydratase (EC 4.2.1.9). Genes: SCP_0308940 (A0A401GG59), SCP_0701920 (A0A401GS16)
  (2R)-2,3-dihydroxy-3-methylbutanoate = 3-methyl-2-oxobutanoate + H2O [RHEA:24809]
  (2R,3R)-2,3-dihydroxy-3-methylpentanoate = (S)-3-methyl-2-oxopentanoate + H2O [RHEA:27694]

Not placed at a step:
Other members. Genes: SCP_0108700 (A0A401G767), SCP_0311700 (A0A401GH39)

Pathway: L-valine biosynthesis (amino-acid biosynthesis) in Sparassis crispa.
